Organism: Massilia yuzhufengensis. Proteins placed by automatic annotation (unreviewed entries).

Sub-pathway: L-glutamate 5-semialdehyde from L-glutamate
Step 1 of 2: glutamate 5-kinase (EC 2.7.2.11). Genes: proB (SAMN05216204_10397, A0A1I1FTX3)
  L-glutamate + ATP = L-glutamyl 5-phosphate + ADP [RHEA:14877]
Step 2 of 2: glutamate-5-semialdehyde dehydrogenase (EC 1.2.1.41). Genes: proA (SAMN05216204_12347, A0A1I1RRI7)
  L-glutamate 5-semialdehyde + phosphate + NADP(+) = L-glutamyl 5-phosphate + NADPH + H(+) [RHEA:19541]

Sub-pathway: L-proline from L-glutamate 5-semialdehyde
Step 1 of 1: pyrroline-5-carboxylate reductase (EC 1.5.1.2). Genes: proC (SAMN05216204_108163, A0A1I1L0E7)
  L-proline + NADP(+) = (S)-1-pyrroline-5-carboxylate + NADPH + 2 H(+) [RHEA:14109]
  L-proline + NAD(+) = (S)-1-pyrroline-5-carboxylate + NADH + 2 H(+) [RHEA:14105]

Pathway: L-proline biosynthesis (amino-acid biosynthesis) in Massilia yuzhufengensis.
